# Glutathione metabolism - Lachnospiraceae bacterium KM106-2
KEGG pathway lbx00480
Organism: Lachnospiraceae bacterium KM106-2 (Prokaryotes > Bacteria > Clostridia > unclassified Lachnospiraceae)
Derived from the reference map by orthology, which does not show that the pathway is active here.
Class: Metabolism > Metabolism of other amino acids

## Reactions
  Glutathione => Glutathione disulfide. Hydrogen peroxide + 2 Glutathione <=> Glutathione disulfide + 2 H2O (R00274, EC 1.11.1.9). Catalysed by glutathione peroxidase: lbkm_3864, lbkm_3866, lbkm_3867.
  Cys-Gly => Glycine + L-Cysteine. Cys-Gly + H2O <=> L-Cysteine + Glycine (R00899, EC 3.4.13.-). Catalysed by dipeptidase D: lbkm_1248.
  R-S-Cysteinylglycine => S-Substituted L-cysteine + Glycine. R-S-Cysteinylglycine + H2O <=> S-Substituted L-cysteine + Glycine (R04951, EC 3.4.13.-). Catalysed by dipeptidase D: lbkm_1248.
  Putrescine => Spermidine. S-Adenosylmethioninamine + Putrescine <=> 5'-Methylthioadenosine + Spermidine (R01920, EC 2.5.1.16). Catalysed by spermidine synthase: lbkm_2353.
  Cadaverine => Aminopropylcadaverine. S-Adenosylmethioninamine + Cadaverine <=> 5'-Methylthioadenosine + Aminopropylcadaverine (R08359, EC 2.5.1.16). Catalysed by spermidine synthase: lbkm_2353.
